One subsystem of 631.40 (emmamglass/ProbioticsAndWomensHealth), a genome-scale metabolic model of Yersinia intermedia: 5 reactions and 19 genes.
The model file names no subsystems; reactions are grouped by the subsystem or pathway that their identifiers have in BiGG, VMH, KEGG or MetaCyc, so a group may be only a fragment of its pathway.
Identifiers like csb:CLSA_c43480 are KEGG genes, often of other species, which seem to stand in for this genome's matching genes.

1. Hexokinase, EC 2.7.1.1, 2.7.1.2
   D-Glucose + ATP <-> ADP + H+ + D-glucose-6-phosphate  (cytosol)
   Genes: csb:CLSA_c43480 or caba:SBC2_11180 or myl:C3E77_01360 or yin:CH53_504 or rdp:RD2015_3675 or jag:GJA_2998 or tex:Teth514_1432 or bce:BC0441 or mfla:GO485_10425 or upi:EJG51_007175 or mtim:DIR46_18485 or hhl:Halha_2127

2. Myo-Inositol-1(Or 4)-Monophosphatase, EC 3.1.3.25
   Inositol 3-phosphate + H2O -> Phosphate + L-Inositol  (cytosol)
   Genes: yin:CH53_649

3. myo-Inositol:NAD+ 2-oxidoreductase, EC 1.1.1.18
   L-Inositol + NAD <-> 2-Inosose + NADH + H+  (cytosol)
   Genes: yin:CH53_1593 or tta:Theth_1086

4. Dttp:Alpha-D-Glucose-1-Phosphate Thymidylyltransferase, EC 2.7.7.24
   Glucose-1-phosphate + TTP <-> PPi + dTDPglucose  (cytosol)
   Genes: yin:CH53_1977

5. Dtdp-Glucose 4,6-Dehydratase, EC 4.2.1.46
   dTDPglucose -> dTDP-4-oxo-6-deoxy-D-glucose + H2O  (cytosol)
   Genes: hma:rrnAC2178 or srub:C2R22_13505 or yin:CH53_1976

Subsystem: Streptomycin biosynthesis